EMBL GEMs Streptomyces yerevanensis NRRL B 16943: Purine metabolism
Organism: Streptomyces yerevanensis NRRL B 16943
3 reactions and 3 genes.
The model file names no subsystems; reactions are grouped by the subsystem or pathway that their identifiers have in BiGG, VMH, KEGG or MetaCyc, so a group may be only a fragment of its pathway.

1. Allantoin transport in via proton symport (ALLTNt2r)
   Allantoin [extracellular space] + H+ [extracellular space] <-> Allantoin [cytosol] + H+ [cytosol]
   Genes: WP_033317982.1

2. Gnnuc (GNNUC), EC 3.2.2.8
   Guanosine + H2O -> Guanine + D-Ribose  (cytosol)
   Genes: WP_033320044.1

3. Nucleoside diphosphate kinase  ATPIDP (NDPK9), EC 2.7.4.6
   ATP + IDP -> ADP + ITP  (cytosol)
   Genes: WP_033328051.1

Genes: WP_033317982.1, WP_033320044.1, WP_033328051.1